Urate degradation in Pseudomonas cremoricolorata

Class: Purine metabolism. Proteins placed by automatic annotation (unreviewed entries).

Sub-pathway: (S)-allantoin from urate
Step 3 of 3: 2-oxo-4-hydroxy-4-carboxy-5-ureidoimidazoline decarboxylase (EC 4.1.1.97). Genes: LK03_13020 (A0A089WLL9)
  5-hydroxy-2-oxo-4-ureido-2,5-dihydro-1H-imidazole-5-carboxylate + H(+) = (S)-allantoin + CO2 [RHEA:26301]
